MapMan bin: Cell cycle organisation > organelle division > plastid division > FtsZ prokaryotic-tubulin filaments > component FtsZ2
Species: Olea europaea
Database: MapMan bin assignment (PLAZA 5.0)
Identifier: 13.6.1.1.2
Parent bin: Cell cycle organisation > organelle division > plastid division > FtsZ prokaryotic-tubulin filaments

Genes assigned to this bin (2):
- Oeu014894.1
- Oeu047200.2
